Pathway: Caffeine metabolism - Setaria italica (foxtail millet)
KEGG pathway sita00232
Organism: Setaria italica (foxtail millet) (Eukaryotes > Plants > Monocots > Grass family)
Projected from a reference pathway through KEGG orthologs, so not all of it need apply to this organism.
Class: Metabolism > Biosynthesis of other secondary metabolites

## Reactions
  1-Methylxanthine => 1-Methyluric acid. 1-Methylxanthine + H2O + Oxygen <=> 1-Methyluric acid + Hydrogen peroxide (R07942, EC 1.17.3.2). Catalysed by xanthine dehydrogenase/oxidase: 101785503.
  1,3,7-Trimethyluric acid => 3,6,8-Trimethylallantoin. 1,3,7-Trimethyluric acid + Oxygen + 2 H2O <=> 3,6,8-Trimethylallantoin + CO2 + Hydrogen peroxide (R07981, EC 1.7.3.3). Catalysed by urate oxidase: 101785812.
  1,7-Dimethylxanthine => 1,7-Dimethyluric acid. 1,7-Dimethylxanthine + Oxygen + H2O <=> 1,7-Dimethyluric acid + Hydrogen peroxide (R07977, EC 1.17.3.2). Catalysed by xanthine dehydrogenase/oxidase: 101785503.
  Theobromine => 3,7-Dimethyluric acid. Theobromine + H2O + Oxygen <=> 3,7-Dimethyluric acid + Hydrogen peroxide (R07978, EC 1.17.3.2). Catalysed by xanthine dehydrogenase/oxidase: 101785503.
  7-Methylxanthine => 7-Methyluric acid. 7-Methylxanthine + Oxygen + H2O <=> 7-Methyluric acid + Hydrogen peroxide (R07979, EC 1.17.3.2). Catalysed by xanthine dehydrogenase/oxidase: 101785503.
